Organism: Allofrancisella guangzhouensis. Proteins placed by automatic annotation (unreviewed entries).

Sub-pathway: glycine from L-serine
Step 1 of 1: glycine hydroxymethyltransferase (EC 2.1.2.1). Genes: glyA (SD28_04505, A0A0A8E4Q2)
  (6R)-5,10-methylene-5,6,7,8-tetrahydrofolate + glycine + H2O = (6S)-5,6,7,8-tetrahydrofolate + L-serine [RHEA:15481]

Pathway: glycine biosynthesis (amino-acid biosynthesis) in Allofrancisella guangzhouensis.
